MapMan bin: Carbohydrate metabolism > starch metabolism > degradation > phosphorylation > phosphoglucan, water dikinase (PWD)
Species: Spirodela polyrhiza
Database: MapMan bin assignment (PLAZA 5.0)
Identifier: 3.2.3.1.2
Parent bin: Carbohydrate metabolism > starch metabolism > degradation > phosphorylation

Genes assigned to this bin (1):
- Spipo13G0032000
